Pathway: Biotin metabolism - Yersinia kristensenii
KEGG pathway yki00780
Organism: Yersinia kristensenii (Prokaryotes > Bacteria > Enterobacteria > Yersinia)
Genes are placed on KEGG's reference pathway by orthology. The organism may not use every step.
Class: Metabolism > Metabolism of cofactors and vitamins

Biotin (vitamin H or vitamin B7) is the essential cofactor of biotin-dependent carboxylases, such as pyruvate carboxylase and acetyl-CoA carboxylase. Mammals cannot synthesize biotin, while in bacteria, fungi, and plants it is synthesized from pimelate thioester through different pathways. In E. coli and many organisms, pimelate thioester is derived from malonyl-ACP. The pathway starts with the methylation to malonyl-ACP methyl ester, followed by the fatty acid chain elongation cycle to form pimeloyl-ACP methyl ester, which is then demethylated to form pimeloyl-ACP. Pimeloyl-ACP is converted to biotin through the final four steps in the biotin bicyclic ring assembly, which are conserved among biotin-producing organisms. In B. subtilis, biotin is derived from pimeloyl-ACP formed by oxidative cleavage of long-chain acyl-ACPs. Some bacteria synthesize biotin from pimeloyl-CoA derived from pimelate. Biotin is covalently attached to biotin-dependent carboxylase by biotin protein ligase, also known as holocarboxylase synthase in mammals, to form an active holocarboxylase. After degradation of the biotinylated carboxylase into biocytin, it is further degraded by biotinidase to release free biotin, which is recycled in holocarboxylase synthesis. Biotin is catabolized by beta-oxidation of the valeric acid side chain or oxidation of sulfur in the heterocyclic ring.

## Biotin biosynthesis, pimeloyl-ACP/CoA => biotin (module M00123, complete in this genome)
(1) Pimeloyl-[acyl-carrier protein] => 8-Amino-7-oxononanoate. Pimeloyl-[acyl-carrier protein] + L-Alanine <=> 8-Amino-7-oxononanoate + Acyl-carrier protein + CO2 (R10124, EC 2.3.1.47). Catalysed by 8-amino-7-oxononanoate synthase: bioF (HRD70_19460).
(2) New starting compound: Pimeloyl-CoA => 8-Amino-7-oxononanoate. Pimeloyl-CoA + L-Alanine <=> 8-Amino-7-oxononanoate + CoA + CO2 (R03210, EC 2.3.1.47). Catalysed by 8-amino-7-oxononanoate synthase: bioF.
(3) 8-Amino-7-oxononanoate => 7,8-Diaminononanoate. S-Adenosyl-L-methionine + 8-Amino-7-oxononanoate <=> S-Adenosyl-4-methylthio-2-oxobutanoate + 7,8-Diaminononanoate (R03231, EC 2.6.1.62). Catalysed by adenosylmethionine---8-amino-7-oxononanoate aminotransferase: bioA (HRD70_19470).
(4) 7,8-Diaminononanoate => Dethiobiotin. ATP + 7,8-Diaminononanoate + CO2 <=> ADP + Orthophosphate + Dethiobiotin (R03182, EC 6.3.3.3). Catalysed by dethiobiotin synthetase: bioD (HRD70_15510), bioD (HRD70_19450).
(5) Dethiobiotin => Biotin. Dethiobiotin + Sulfur donor + 2 S-Adenosyl-L-methionine + 2 e- + 2 H+ <=> Biotin + 2 L-Methionine + 2 5'-Deoxyadenosine (R01078, EC 2.8.1.6). Catalysed by biotin synthase: bioB (HRD70_19465).

## Pimeloyl-ACP biosynthesis, BioC-BioH pathway, malonyl-ACP => pimeloyl-ACP (module M00572, partly present)
(1) Malonyl-[acyl-carrier protein] => Malonyl-[acp] methyl ester. S-Adenosyl-L-methionine + Malonyl-[acyl-carrier protein] <=> S-Adenosyl-L-homocysteine + Malonyl-[acp] methyl ester (R09543, EC 2.1.1.197). Catalysed by malonyl-CoA O-methyltransferase: bioC (HRD70_19455).
(2) Malonyl-[acp] methyl ester => 3-Ketoglutaryl-[acp] methyl ester. Malonyl-[acp] methyl ester + Malonyl-[acyl-carrier protein] <=> 3-Ketoglutaryl-[acp] methyl ester + CO2 + Acyl-carrier protein (R10115, EC 2.3.1.179, 2.3.1.41). Catalysed by 3-oxoacyl-[acyl-carrier-protein] synthase I: fabB (HRD70_11370); 3-oxoacyl-[acyl-carrier-protein] synthase II: HRD70_08870, fabF (HRD70_12750), fabF (HRD70_13350).
(3) 3-Ketoglutaryl-[acp] methyl ester => 3-Hydroxyglutaryl-[acp] methyl ester. 3-Ketoglutaryl-[acp] methyl ester + NADPH + H+ <=> 3-Hydroxyglutaryl-[acp] methyl ester + NADP+ (R10116, EC 1.1.1.100). Catalysed by 3-oxoacyl-[acyl-carrier protein] reductase: HRD70_08885, fabG (HRD70_13340), HRD70_15310.
(4) 3-Hydroxyglutaryl-[acp] methyl ester => Enoylglutaryl-[acp] methyl ester. 3-Hydroxyglutaryl-[acp] methyl ester <=> Enoylglutaryl-[acp] methyl ester + H2O (R10117, EC 4.2.1.59). Catalysed by 3-hydroxyacyl-[acyl-carrier-protein] dehydratase: fabZ (HRD70_22085).
(5) Enoylglutaryl-[acp] methyl ester => Glutaryl-[acp] methyl ester. Reaction R10118. No gene is listed for this step.
(6) Glutaryl-[acp] methyl ester => 3-Ketopimeloyl-[acp] methyl ester. Glutaryl-[acp] methyl ester + Malonyl-[acyl-carrier protein] <=> 3-Ketopimeloyl-[acp] methyl ester + CO2 + Acyl-carrier protein (R10119, EC 2.3.1.179, 2.3.1.41). Catalysed by 3-oxoacyl-[acyl-carrier-protein] synthase I: fabB; 3-oxoacyl-[acyl-carrier-protein] synthase II: HRD70_08870, fabF.
(7) 3-Ketopimeloyl-[acp] methyl ester => 3-Hydroxypimeloyl-[acp] methyl ester. 3-Ketopimeloyl-[acp] methyl ester + NADPH + H+ <=> 3-Hydroxypimeloyl-[acp] methyl ester + NADP+ (R10120, EC 1.1.1.100). Catalysed by 3-oxoacyl-[acyl-carrier protein] reductase: HRD70_08885, fabG, HRD70_15310.
(8) 3-Hydroxypimeloyl-[acp] methyl ester => Enoylpimeloyl-[acp] methyl ester. 3-Hydroxypimeloyl-[acp] methyl ester <=> Enoylpimeloyl-[acp] methyl ester + H2O (R10121, EC 4.2.1.59). Catalysed by 3-hydroxyacyl-[acyl-carrier-protein] dehydratase: fabZ.
(9) Enoylpimeloyl-[acp] methyl ester => Pimeloyl-[acyl-carrier protein] methyl ester. Reaction R10122. No gene is listed for this step.
(10) Pimeloyl-[acyl-carrier protein] methyl ester => Pimeloyl-[acyl-carrier protein]. Pimeloyl-[acyl-carrier protein] methyl ester + H2O <=> Pimeloyl-[acyl-carrier protein] + Methanol (R09725, EC 3.1.1.85). Catalysed by pimeloyl-[acyl-carrier protein] methyl ester esterase: bioH (HRD70_03430).

## Further reactions
- 8-Amino-7-(carboxyamino)nonanoate => Dethiobiotin. 8-Amino-7-(carboxyamino)nonanoate + ATP <=> Dethiobiotin + ADP + Orthophosphate (R12934, EC 6.3.3.3). Catalysed by dethiobiotin synthetase: bioD.
- Biotin => Biotinyl-5'-AMP. ATP + Biotin <=> Diphosphate + Biotinyl-5'-AMP (R01074, EC 6.3.4.15). Catalysed by BirA family transcriptional regulator, biotin operon repressor / biotin---[acetyl-CoA-carboxylase] ligase: birA (HRD70_02835).
- Biotinyl-5'-AMP => Holo-[carboxylase]. Biotinyl-5'-AMP + Apo-[carboxylase] <=> AMP + Holo-[carboxylase] (R05145, EC 6.3.4.15). Catalysed by BirA family transcriptional regulator, biotin operon repressor / biotin---[acetyl-CoA-carboxylase] ligase: birA.
- Biotin sulfoxide => Biotin. Biotin sulfoxide + NADPH + H+ <=> Biotin + NADP+ + H2O (R10127, EC 1.-.-.-). Catalysed by biotin/methionine sulfoxide reductase: HRD70_00215.

## Modules complete in this genome
- Biotin biosynthesis, pimeloyl-ACP/CoA => biotin (M00123)
